Thiamine diphosphate biosynthesis in Bifidobacterium apri

Class: Cofactor biosynthesis. Proteins placed by automatic annotation (unreviewed entries).

Sub-pathway: 4-amino-2-methyl-5-diphosphomethylpyrimidine from 5-amino-1-(5-phospho-D-ribosyl)imidazole
Step 2 of 3: hydroxymethylpyrimidine kinase (EC 2.7.1.49); phosphooxymethylpyrimidine kinase (EC 2.7.4.7). Genes: DSM100238_0242 (A0A6A2VJ10), DSM100238_0096 (A0A6A2W314)
  4-amino-5-hydroxymethyl-2-methylpyrimidine + ATP = 4-amino-2-methyl-5-(phosphooxymethyl)pyrimidine + ADP + H(+) [RHEA:23096]
  4-amino-2-methyl-5-(phosphooxymethyl)pyrimidine + ATP = 4-amino-2-methyl-5-(diphosphooxymethyl)pyrimidine + ADP [RHEA:19893]

Sub-pathway: 4-methyl-5-(2-phosphoethyl)-thiazole from 5-(2-hydroxyethyl)-4-methylthiazole
Step 1 of 1: hydroxyethylthiazole kinase (EC 2.7.1.50). Genes: thiM (DSM100238_0240, A0A6A2VB34)
  5-(2-hydroxyethyl)-4-methylthiazole + ATP = 4-methyl-5-(2-phosphooxyethyl)-thiazole + ADP + H(+) [RHEA:24212]

Not placed at a step:
Member: phosphomethylpyrimidine synthase (EC 4.1.99.17); thiamine phosphate synthase (EC 2.5.1.3). Genes: thiC (DSM100238_0241, A0A6A2WGS6)
  5-amino-1-(5-phospho-beta-D-ribosyl)imidazole + S-adenosyl-L-methionine = 4-amino-2-methyl-5-(phosphooxymethyl)pyrimidine + CO + 5'-deoxyadenosine + formate + L-methionine + 3 H(+) [RHEA:24840]
  2-[(2R,5Z)-2-carboxy-4-methylthiazol-5(2H)-ylidene]ethyl phosphate + 4-amino-2-methyl-5-(diphosphooxymethyl)pyrimidine + 2 H(+) = thiamine phosphate + CO2 + diphosphate [RHEA:47844]
  4-methyl-5-(2-phosphooxyethyl)-thiazole + 4-amino-2-methyl-5-(diphosphooxymethyl)pyrimidine + H(+) = thiamine phosphate + diphosphate [RHEA:22328]
  2-(2-carboxy-4-methylthiazol-5-yl)ethyl phosphate + 4-amino-2-methyl-5-(diphosphooxymethyl)pyrimidine + 2 H(+) = thiamine phosphate + CO2 + diphosphate [RHEA:47848]
Member: thiazole synthase (EC 2.8.1.10). Genes: thiG (DSM100238_0811, A0A6A2VFC5)
  [ThiS sulfur-carrier protein]-C-terminal-Gly-aminoethanethioate + 2-iminoacetate + 1-deoxy-D-xylulose 5-phosphate = [ThiS sulfur-carrier protein]-C-terminal Gly-Gly + 2-[(2R,5Z)-2-carboxy-4-methylthiazol-5(2H)-ylidene]ethyl phosphate + 2 H2O + H(+) [RHEA:26297]
